Tetrahydrofolate interconversion in Pseudopedobacter saltans DSM 12145

Class: One-carbon metabolism. Proteins placed by automatic annotation (unreviewed entries).

Member: glycine hydroxymethyltransferase (EC 2.1.2.1). Genes: glyA (Pedsa_3259, F0SBV3)
  (6R)-5,10-methylene-5,6,7,8-tetrahydrofolate + glycine + H2O = (6S)-5,6,7,8-tetrahydrofolate + L-serine [RHEA:15481]
Member: methylenetetrahydrofolate reductase (NADH) (EC 1.5.1.54); methylenetetrahydrofolate reductase [NAD(P)H] (EC 1.5.1.20). Genes: Pedsa_3414 (F0SDG5)
  (6S)-5-methyl-5,6,7,8-tetrahydrofolate + NAD(+) = (6R)-5,10-methylene-5,6,7,8-tetrahydrofolate + NADH + H(+) [RHEA:19821]
Member: methylenetetrahydrofolate dehydrogenase (NADP(+)) (EC 1.5.1.5); methenyltetrahydrofolate cyclohydrolase (EC 3.5.4.9). Genes: folD (Pedsa_1461, F0S578)
  (6R)-5,10-methylene-5,6,7,8-tetrahydrofolate + NADP(+) = (6R)-5,10-methenyltetrahydrofolate + NADPH [RHEA:22812]
  (6R)-5,10-methenyltetrahydrofolate + H2O = (6R)-10-formyltetrahydrofolate + H(+) [RHEA:23700]
